Mycobactin biosynthesis in Marinitenerispora sediminis

Class: Siderophore biosynthesis. Proteins placed by automatic annotation (unreviewed entries).

Other members. Genes: DEF24_18155 (A0A368T2M2), DEF24_03345 (A0A368TA70)
